Asparagine degradation I

Organism: Prunus avium
Source: Plant Reactome R-PAV-1119393; GO: obsolete L-asparagine catabolic process via L-aspartate (GO:0033345)

Inferred computationally, by protein orthology, from the curated rice pathway; names of forms and residue numbers follow that pathway's proteins.

Part of: Amino acid catabolism

Steps in order:

1. Asparaginase
Inputs: H2O + L-Asn
Outputs: L-Asp + NH3
Compartment: cytosol
Enzyme or catalyst: asparaginase, asparaginase activity (EC 3.5.1.1)
Where:
  L-Asn = L-asparagine zwitterion
  L-Asp = L-aspartate(1-)
  asparaginase = any of Homologues of L-asparaginase 4 precursor (LOC_OS04G58600.1), LOC110764705, ASPGA1, ASPGB1
  Homologues of L-asparaginase 4 precursor (LOC_OS04G58600.1) = any of LOC110759272, Pav_sc0000863.1_g120.1.mk
Next: step 2
Leads on, in another pathway, to: Aspartate aminotransferase (in Aspartate biosynthesis I); Conversion of L-Glu to L-Asp (in Asparagine biosynthesis)

2. Aspartate aminotransferase
Inputs: L-Asp + 2OG
Outputs: L-Glu + OA
Compartment: cytosol
Where:
  2OG = 2-oxoglutarate(2-)
  L-Glu = L-glutamate(1-)
  OA = oxaloacetate(2-)

Genes (5): ASPGA1, ASPGB1, LOC110759272, LOC110764705, Pav_sc0000863.1_g120.1.mk